MapMan bin: Vesicle trafficking > anterograde trafficking > vesicle tethering > TRAPP-I tethering complex > component TRAPPC6/TRS33
Species: Solanum lycopersicum
Database: MapMan bin assignment (MapMan store resource 539)
Identifier: 22.1.3.1.6
Parent bin: Vesicle trafficking > anterograde trafficking > vesicle tethering > TRAPP-I tethering complex

Genes assigned to this bin (1):
- LOC101264318 (uncharacterized LOC101264318)
